Transport, Outer Membrane Porin in actinobacterium LLX17
Subsystem of EMBL GEMs actinobacterium LLX17, a genome-scale metabolic model of actinobacterium LLX17. It holds 29 reactions.
The model file names no subsystems; reactions are grouped by the subsystem or pathway that their identifiers have in BiGG, VMH, KEGG or MetaCyc, so a group may be only a fragment of its pathway.

1. LalaDgluMdapDala (pentapeptide) transport via diffusion (extracellular to periplasm) (4PEPTtex)
   L-alanine-D-glutamate-meso-2,6-diaminoheptanedioate-D-alanine [extracellular space] ⇌ L-alanine-D-glutamate-meso-2,6-diaminoheptanedioate-D-alanine [periplasm]

2. 5-Dehydro-D-gluconate transport via diffusion (extracellular to periplasm) (5DGLCNtex)
   5-Dehydro-D-gluconate [extracellular space] ⇌ 5-Dehydro-D-gluconate [periplasm]

3. GlcNAc-anhMurNAc transport via diffusion (extracellular to periplasm) (ANHGMtex)
   N-Acetyl-D-glucosamine(anhydrous)N-Acetylmuramic acid [extracellular space] ⇌ N-Acetyl-D-glucosamine(anhydrous)N-Acetylmuramic acid [periplasm]

4. L-arabinose transport via diffusion (extracellular to periplasm) (ARBtex)
   L-Arabinose [extracellular space] ⇌ L-Arabinose [periplasm]

5. L-arginine transport via diffusion (extracellular to periplasm) (ARGtex)
   L-Arginine [extracellular space] ⇌ L-Arginine [periplasm]

6. Arsenite transport via diffusion (extracellular to periplasm) (ASO3tex)
   Arsenite [extracellular space] ⇌ Arsenite [periplasm]

7. Calcium (Ca+2) transport via diffusion (extracellular to periplasm) (CA2tex), EC 3.6.3.8
   Calcium [extracellular space] ⇌ Calcium [periplasm]

8. Cadmium (Cd+2) transport via diffusion (extracellular to periplasm) (CD2tex)
   Cadmium [extracellular space] ⇌ Cadmium [periplasm]

9. Choline transport via diffusion (extracellular to periplasm) (CHLtex)
   Choline [extracellular space] ⇌ Choline [periplasm]

10. L-cysteine transport via diffusion (extracellular to periplasm) (CYStex)
   L-Cysteine [extracellular space] ⇌ L-Cysteine [periplasm]

11. D-Alanine transport via diffusion (extracellular to periplasm) (DALAtex)
   D-Alanine [extracellular space] ⇌ D-Alanine [periplasm]

12. Decanoate transport via diffusion (extracellular to periplasm) (DCAtex)
   Decanoate (n-C10:0) [extracellular space] ⇌ Decanoate (n-C10:0) [periplasm]

13. Formaldehyde transport via diffusion (extracellular to periplasm) (FALDtex)
   Formaldehyde [extracellular space] ⇌ Formaldehyde [periplasm]

14. Iron (II) transport via diffusion (extracellular to periplasm) (FE2tex)
   Fe2+ [extracellular space] ⇌ Fe2+ [periplasm]

15. Glucose transport via diffusion (extracellular to periplasm) (GLCtex)
   D-Glucose [extracellular space] ⇌ D-Glucose [periplasm]

16. L-glutamine transport via diffusion (extracellular to periplasm) (GLNtex)
   L-Glutamine [extracellular space] ⇌ L-Glutamine [periplasm]

17. L-glutamate transport via diffusion (extracellular to periplasm) (GLUtex)
   L-Glutamate [extracellular space] ⇌ L-Glutamate [periplasm]

18. H2O transport via diffusion (extracellular to periplasm) (H2Otex)
   H2O [extracellular space] ⇌ H2O [periplasm]
   Genes: none (spontaneous)

19. L-idonate transport via diffusion (extracellular to periplasm) (IDONtex)
   L-Idonate [extracellular space] ⇌ L-Idonate [periplasm]

20. L-lysine transport via diffusion (extracellular to periplasm) (LYStex)
   L-Lysine [extracellular space] ⇌ L-Lysine [periplasm]

21. Manganese (Mn+2) transport via diffusion (extracellular to periplasm) (MNtex)
   Mn2+ [extracellular space] ⇌ Mn2+ [periplasm]

22. Nitrious oxide transport via diffusion (extracellular to periplasm) (N2Otex)
   Nitrous oxide [extracellular space] ⇌ Nitrous oxide [periplasm]

23. Ammonia transport via diffusion (extracellular to periplasm) (NH4tex)
   Ammonium [extracellular space] ⇌ Ammonium [periplasm]
   Genes: none (spontaneous)

24. Octanoate transport via diffusion (extracellular to periplasm) (OCTAtex)
   Octanoate (n-C8:0) [extracellular space] ⇌ Octanoate (n-C8:0) [periplasm]

25. Propionate transport via diffusion (PPAtex)
   Propionate (n-C3:0) [extracellular space] ⇌ Propionate (n-C3:0) [periplasm]

26. L-proline transport via diffusion (extracellular to periplasm) (PROtex)
   L-Proline [extracellular space] ⇌ L-Proline [periplasm]

27. Putrescine transport via diffusion (extracellular to periplasm) (PTRCtex)
   Putrescine [extracellular space] ⇌ Putrescine [periplasm]

28. Ribose transport via diffusion (extracellular to periplasm) (RIBtex)
   D-Ribose [extracellular space] ⇌ D-Ribose [periplasm]

29. L-serine transport via diffusion (extracellular to periplasm) (SERtex)
   L-Serine [extracellular space] ⇌ L-Serine [periplasm]